MapMan bin: RNA processing > RNA modification > adenosine deamination > tRNA adenosine deaminase (TAD1)
Species: Medicago truncatula
Database: MapMan bin assignment (PLAZA 5.0)
Identifier: 16.5.1.1
Parent bin: RNA processing > RNA modification > adenosine deamination

Genes assigned to this bin (1):
- Medtr8g031440
